Organism: Eucalyptus grandis
Source: EgrandisCyc enzyme list, placed on PMN pathways by enzyme name (computationally predicted pathway/genome database)

Reaction steps:
1. oxaloacetate + L-glutamate <=> L-aspartate + 2-oxoglutarate (EC 2.6.1.1)
   enzyme: aspartate transaminase, encoded by Eucgr.A01927, Eucgr.I00398, Eucgr.I00395, Eucgr.I00463, Eucgr.C01588, Eucgr.C02894, Eucgr.C02721, Eucgr.C02720, Eucgr.C01585, Eucgr.K00141, Eucgr.K01272

Genes (11): Eucgr.A01927, Eucgr.I00398, Eucgr.I00395, Eucgr.I00463, Eucgr.C01588, Eucgr.C02894, Eucgr.C02721, Eucgr.C02720, Eucgr.C01585, Eucgr.K00141, Eucgr.K01272

The pathway described above is: L-aspartate biosynthesis

Identifier: ASPARTATESYN-PWY
Synonyms: L-aspartate biosynthesis and degradation
Pathway class: L-aspartate Biosynthesis
Part of: superpathway of L-threonine biosynthesis; superpathway of L-isoleucine biosynthesis I
Linked pathways: L-aspartate -> L-homoserine biosynthesis -> NAD de novo biosynthesis I (from aspartate) -> Amino Acid Biosynthesis -> phosphopantothenate biosynthesis I; oxaloacetate -> TCA cycle I (prokaryotic)
Evidence in the reference record: experimental

Summary (from the reference record of this pathway):
In addition to be a building block for protein synthesis, aspartate, along with glutamate, glutamine, and asparagine are used to transport nitrogen through out the plant, and they represent 70% total free amino acids in Arabidopsis. Nitrogen is first assimilated from the soil into glutamine and glutamate via glutamine synthetase and glutamate synthase, and later into aspartate and asparagine via aspartate aminotransferase and asparagine synthetase. There are six genes in Arabidopsis that encode aspartate aminotransferase, two for the cytosolic isoform (ASP2 and ASP4), two (ASP5 and AtAAT) for the chloroplast, one (ASP1) for mitochondrial, and one (ASP3) for peroxisomal. ASP2 encodes the major cytosolic isoform. It is responsible for synthesizing the bulk of aspartate in the light, which supplies the precursor for asparagine synthesis in the dark[PMID 12068109]. The chloroplast, mitochondrial and peroxisomal isoforms, along with malate dehydrogenase, are predicted to be involved in shuttling reducing powers (NADH) between subcellular compartments via the malate-aspartate shuttle[PMID 16623902].
